Organism: Aminobacterium colombiense DSM 12261, genome GCF_000025885.1 (Synergistota); 7 of 16 orthologous groups of one pathway present.

- RpoA, DNA-directed RNA polymerase, alpha subunit/40 kD subunit (COG0202): AMICO_RS03300 (WP_041459324.1, 332 aa)
- RpoB, DNA-directed RNA polymerase, beta subunit/140 kD subunit (COG0085): AMICO_RS03120 (WP_013048020.1, 1206 aa)
- RpoC, DNA-directed RNA polymerase, beta' subunit/160 kD subunit (COG0086): AMICO_RS03125 (WP_013048021.1, 1675 aa)
- RpoD, DNA-directed RNA polymerase, sigma subunit (sigma70/sigma32) (COG0568): AMICO_RS08305 (WP_013049006.1, 377 aa)
- RpoE, DNA-directed RNA polymerase specialized sigma subunit, sigma24 family (COG1595): AMICO_RS08845 (WP_013049114.1, 169 aa)
- FliA, DNA-directed RNA polymerase specialized sigma subunit (COG1191): AMICO_RS07690 (WP_013048889.1, 196 aa)
- RPC10, DNA-directed RNA polymerase, subunit RPC12/RpoP, contains C4-type Zn-finger (COG1996): AMICO_RS04435 (WP_041459337.1, 59 aa), AMICO_RS07395 (WP_013048831.1, 58 aa)
Not found in this genome: RpoE (COG3343), RpoEps (COG5503), RpoF (COG1460), RpoN (COG1508), RpoZ (COG1758), RPB5 (COG2012), RPB7 (COG1095), RPB9 (COG1594), RPB11 (COG1761)

Pathway or system: RNA polymerase.
